L-threonine biosynthesis in Desulfurispirillum indicum S5

Class: Amino-acid biosynthesis. Proteins placed by automatic annotation (unreviewed entries).

Sub-pathway: L-threonine from L-aspartate
Step 1 of 5: aspartate kinase (EC 2.7.2.4). Genes: Selin_0817 (E6W299)
  L-aspartate + ATP = 4-phospho-L-aspartate + ADP [RHEA:23776]
Step 2 of 5: aspartate-semialdehyde dehydrogenase (EC 1.2.1.11). Genes: asd (Selin_1291, E6W5J5)
  L-aspartate 4-semialdehyde + phosphate + NADP(+) = 4-phospho-L-aspartate + NADPH + H(+) [RHEA:24284]
Step 3 of 5: homoserine dehydrogenase (EC 1.1.1.3). Genes: Selin_0814 (E6W296)
  L-homoserine + NADP(+) = L-aspartate 4-semialdehyde + NADPH + H(+) [RHEA:15761]
Step 5 of 5: threonine synthase (EC 4.2.3.1). Genes: Selin_0815 (E6W297)
  O-phospho-L-homoserine + H2O = L-threonine + phosphate [RHEA:10840]
